Pathway: Carotenoid biosynthesis - Delftia sp. Cs1-4
KEGG pathway del00906
Organism: Delftia sp. Cs1-4 (Prokaryotes > Bacteria > Betaproteobacteria > Delftia)
Derived from the reference map by orthology, which does not show that the pathway is active here.
Class: Metabolism > Metabolism of terpenoids and polyketides

Reactions
  Geranylgeranyl diphosphate => Prephytoene diphosphate. 2 Geranylgeranyl diphosphate <=> Diphosphate + Prephytoene diphosphate (R02065, EC 2.5.1.32). Catalysed by 15-cis-phytoene synthase: DelCs14_4081.
  Prephytoene diphosphate => 15-cis-Phytoene. Prephytoene diphosphate <=> Diphosphate + 15-cis-Phytoene (R04218, EC 2.5.1.32). Catalysed by 15-cis-phytoene synthase: DelCs14_4081.
  Prephytoene diphosphate => 15-cis-Phytoene. Prephytoene diphosphate <=> all-trans-Phytoene + Diphosphate (R07270, EC 2.5.1.32). Catalysed by 15-cis-phytoene synthase: DelCs14_4081.
